A KEGG organism pathway
Organism: Desulfonema limicola (Prokaryotes > Bacteria > Thermodesulfobacteriota > Desulfonema)
Projected from a reference pathway through KEGG orthologs, so not all of it need apply to this organism.

[Reaction sequence 1]
Step 1: Chorismate => 3-[(1-Carboxyvinyl)oxy]benzoate. Chorismate <=> 3-[(1-Carboxyvinyl)oxy]benzoate + H2O (R10666, EC 4.2.1.151). Catalysed by chorismate dehydratase: dnl_08260.
Step 2: 3-[(1-Carboxyvinyl)oxy]benzoate => 6-Amino-6-deoxyfutalosine. S-Adenosyl-L-methionine + 3-[(1-Carboxyvinyl)oxy]benzoate + H2O <=> 6-Amino-6-deoxyfutalosine + L-Methionine + HCO3- (R10667, EC 2.5.1.120). Catalysed by aminodeoxyfutalosine synthase: cofH1 (dnl_08230).
Step 3: 6-Amino-6-deoxyfutalosine => Futalosine. 6-Amino-6-deoxyfutalosine + H2O <=> Futalosine + Ammonia (R10695, EC 3.5.4.40). Catalysed by aminodeoxyfutalosine deaminase: dnl_08250.
Step 4: Futalosine => Dehypoxanthine futalosine. Futalosine + H2O <=> Dehypoxanthine futalosine + Hypoxanthine (R08587, EC 3.2.2.26). Catalysed by futalosine hydrolase: mqnB (dnl_58580).
Step 5: Dehypoxanthine futalosine => Cyclic dehypoxanthine futalosine. Dehypoxanthine futalosine + S-Adenosyl-L-methionine <=> Cyclic dehypoxanthine futalosine + 5'-Deoxyadenosine + L-Methionine (R08588, EC 1.21.98.1). Catalysed by cyclic dehypoxanthinyl futalosine synthase: cofH2 (dnl_08240).
Step 6: Cyclic dehypoxanthine futalosine => 1,4-Dihydroxy-6-naphthoate. Cyclic dehypoxanthine futalosine <=> 1,4-Dihydroxy-6-naphthoate + Glycerone (R08589, EC 4.1.99.29). Catalysed by 5,8-dihydroxy-2-naphthoate synthase: dnl_58570.

[Reaction sequence 2 (genes listed for only part of it)]
Step 1: Chorismate <=> 4-Hydroxybenzoate. Reaction R01302. No gene is listed for this step.
Step 2: 4-Hydroxybenzoate + all-trans-Polyprenyl diphosphate => 4-Hydroxy-3-polyprenylbenzoate. all-trans-Polyprenyl diphosphate + 4-Hydroxybenzoate <=> 4-Hydroxy-3-polyprenylbenzoate + Diphosphate (R05000, EC 2.5.1.39). Catalysed by 4-hydroxybenzoate polyprenyltransferase: dnl_03220.
Step 3: 4-Hydroxy-3-polyprenylbenzoate => 2-Polyprenylphenol. 2-Polyprenylphenol + CO2 <=> 4-Hydroxy-3-polyprenylbenzoate (R04985, EC 4.1.1.98). Catalysed by 4-hydroxy-3-polyprenylbenzoate decarboxylase: dnl_03350; flavin prenyltransferase: dnl_03230.
Step 4: 2-Polyprenylphenol => 2-Polyprenyl-6-hydroxyphenol. Reaction R08768. No gene is listed for this step.
Step 5: 2-Polyprenyl-6-hydroxyphenol => 2-Polyprenyl-6-methoxyphenol. 2-Polyprenyl-6-hydroxyphenol + S-Adenosyl-L-methionine <=> 2-Polyprenyl-6-methoxyphenol + S-Adenosyl-L-homocysteine (R08769, EC 2.1.1.222). Catalysed by 2-polyprenyl-6-hydroxyphenyl methylase / 3-demethylubiquinone-9 3-methyltransferase: ubiG (dnl_20460).
Step 6: 2-Polyprenyl-6-methoxyphenol => 2-Methoxy-6-all-trans-polyprenyl-1,4-benzoquinol. Reaction R12658. No gene is listed for this step.
Step 7: 2-Methoxy-6-all-trans-polyprenyl-1,4-benzoquinol => 5-Methoxy-2-methyl-3-(all-trans-polyprenyl)benzene-1,4-diol. S-Adenosyl-L-methionine + 2-Methoxy-6-all-trans-polyprenyl-1,4-benzoquinol <=> S-Adenosyl-L-homocysteine + 5-Methoxy-2-methyl-3-(all-trans-polyprenyl)benzene-1,4-diol (R09737, EC 2.1.1.201). Catalysed by demethylmenaquinone methyltransferase / 2-methoxy-6-polyprenyl-1,4-benzoquinol methylase: ubiE1 (dnl_30010), ubiE (dnl_33740).
Step 8: 5-Methoxy-2-methyl-3-(all-trans-polyprenyl)benzene-1,4-diol => 3-Demethylubiquinol. Reaction R12067. No gene is listed for this step.
Step 9: 3-Demethylubiquinol => Ubiquinol. S-Adenosyl-L-methionine + 3-Demethylubiquinol <=> S-Adenosyl-L-homocysteine + Ubiquinol (R12657, EC 2.1.1.64). Catalysed by 2-polyprenyl-6-hydroxyphenyl methylase / 3-demethylubiquinone-9 3-methyltransferase: ubiG.

[Further reactions]
  1,4-Dihydroxy-2-naphthoyl-CoA => 1,4-Dihydroxy-2-naphthoate. 1,4-Dihydroxy-2-naphthoyl-CoA + H2O <=> 1,4-Dihydroxy-2-naphthoate + CoA (R07262, EC 3.1.2.28). Catalysed by 1,4-dihydroxy-2-naphthoyl-CoA hydrolase: dnl_42300.
  Demethylmenaquinol => Menaquinol. Demethylmenaquinol + S-Adenosyl-L-methionine <=> Menaquinol + S-Adenosyl-L-homocysteine (R09736, EC 2.1.1.163). Catalysed by demethylmenaquinone methyltransferase / 2-methoxy-6-polyprenyl-1,4-benzoquinol methylase: ubiE1, ubiE.
  Phylloquinone => Phylloquinol. Phylloquinone + NADH + H+ <=> Phylloquinol + NAD+ (R03816, EC 1.6.5.2). Catalysed by NAD(P)H dehydrogenase (quinone): dnl_13980.
  Menaquinone => Menaquinol. Menaquinone + H+ + NADH <=> Menaquinol + NAD+ (R02964, EC 1.6.5.2). Catalysed by NAD(P)H dehydrogenase (quinone): dnl_13980.
  2-Polyprenyl-6-methoxy-1,4-benzoquinone + S-Adenosyl-L-methionine <=> 2-Polyprenyl-3-methyl-6-methoxy-1,4-benzoquinone + S-Adenosyl-L-homocysteine (R08774). Catalysed by demethylmenaquinone methyltransferase / 2-methoxy-6-polyprenyl-1,4-benzoquinol methylase: ubiE1, ubiE.

Name of this pathway: Ubiquinone and other terpenoid-quinone biosynthesis - Desulfonema limicola
KEGG pathway dli00130
Class: Metabolism > Metabolism of cofactors and vitamins

[Modules complete in this genome]
  Menaquinone biosynthesis, futalosine pathway (M00930)
